Siroheme biosynthesis in Mesorhizobium prunaredense

Class: Porphyrin-containing compound metabolism. Proteins placed by automatic annotation (unreviewed entries).

Sub-pathway: sirohydrochlorin from precorrin-2
Step 1 of 1: precorrin-2 dehydrogenase (EC 1.3.1.76). Genes: cysG (BQ8794_450013, A0A1R3VD73)
  precorrin-2 + NAD(+) = sirohydrochlorin + NADH + 2 H(+) [RHEA:15613]

Not placed at a step:
Other members. Genes: cobA (BQ8794_70559, A0A1R3VI71)
